CTP biosynthesis via de novo pathway in Corynebacterium appendicis CIP 107643

Class: Pyrimidine metabolism. Proteins placed by automatic annotation (unreviewed entries).

Sub-pathway: UDP from UMP (UMPK route)
Step 1 of 1: UMP kinase (EC 2.7.4.22). Genes: pyrH (SAMN05444817_103176, A0A1N7J252)
  UMP + ATP = UDP + ADP [RHEA:24400]
